Glycine biosynthesis in Streptantibioticus cattleyicolor NRRL 8057 = DSM 46488

Class: Amino-acid biosynthesis. Proteins placed by automatic annotation (unreviewed entries).

Sub-pathway: glycine from L-serine
Step 1 of 1: glycine hydroxymethyltransferase (EC 2.1.2.1). Genes: glyA (SCATT_41740, F8JQ82), glyA (SCATT_42870, F8JRF7), glyA (SCATT_37390, F8K0C6)
  (6R)-5,10-methylene-5,6,7,8-tetrahydrofolate + glycine + H2O = (6S)-5,6,7,8-tetrahydrofolate + L-serine [RHEA:15481]
